Methane metabolism - Thermocrinis albus
KEGG pathway tal00680
Organism: Thermocrinis albus (Prokaryotes > Bacteria > Aquificota > Thermocrinis)
Derived from the reference map by orthology, which does not show that the pathway is active here.
Class: Metabolism > Energy metabolism

## Serine biosynthesis, glycerate-3P => serine (module M00020, partly present)
Step 1: 3-Phospho-D-glycerate => 3-Phosphonooxypyruvate. 3-Phospho-D-glycerate + NAD+ <=> 3-Phosphonooxypyruvate + NADH + H+ (R01513, EC 1.1.1.95). Catalysed by D-3-phosphoglycerate dehydrogenase / 2-oxoglutarate reductase: Thal_1470.
Step 2: 3-Phosphonooxypyruvate => O-Phospho-L-serine. Reaction R04173. No gene is listed for this step.
Step 3: O-Phospho-L-serine => L-Serine. O-Phospho-L-serine + H2O <=> L-Serine + Orthophosphate (R00582, EC 3.1.3.3). Catalysed by phosphoserine phosphatase: Thal_0107, Thal_0879.

## Further reactions
Glycine => L-Serine. 5,10-Methylenetetrahydrofolate + Glycine + H2O <=> Tetrahydrofolate + L-Serine (R00945, EC 2.1.2.1). Catalysed by glycine hydroxymethyltransferase: Thal_0446.
2-Phospho-D-glycerate <=> Phosphoenolpyruvate. 2-Phospho-D-glycerate <=> Phosphoenolpyruvate + H2O (R00658, EC 4.2.1.11). Catalysed by enolase 1/2/3: Thal_0575.
Oxaloacetate => (S)-Malate. (S)-Malate + NAD+ <=> Oxaloacetate + NADH + H+ (R00342, EC 1.1.1.37). Catalysed by malate dehydrogenase: Thal_0684.
Acetate <=> Acetyl-CoA. ATP + Acetate + CoA <=> AMP + Diphosphate + Acetyl-CoA (R00235, EC 6.2.1.1). Catalysed by acetyl-CoA synthetase: Thal_0782.
(2R)-3-Sulfolactate => 3-Sulfopyruvate. (2R)-3-Sulfolactate + NAD+ <=> 3-Sulfopyruvate + NADH + H+ (R07136, EC 1.1.1.37). Catalysed by malate dehydrogenase: Thal_0684.
Glycerone phosphate <=> D-Fructose 1,6-bisphosphate. D-Fructose 1,6-bisphosphate <=> Glycerone phosphate + D-Glyceraldehyde 3-phosphate (R01068, EC 4.1.2.13). Catalysed by fructose 1,6-bisphosphate aldolase/phosphatase: Thal_1523; fructose-bisphosphate aldolase / 2-amino-3,7-dideoxy-D-threo-hept-6-ulosonate synthase: Thal_0539.
D-Fructose 1,6-bisphosphate => D-Fructose 6-phosphate. D-Fructose 1,6-bisphosphate + H2O <=> D-Fructose 6-phosphate + Orthophosphate (R00762, EC 3.1.3.11). Catalysed by fructose 1,6-bisphosphate aldolase/phosphatase: Thal_1523.
L-Serine => 5,10-Methylenetetrahydromethanopterin. L-Serine + 5,6,7,8-Tetrahydromethanopterin <=> 5,10-Methylenetetrahydromethanopterin + Glycine + H2O (R09099, EC 2.1.2.1). Catalysed by glycine hydroxymethyltransferase: Thal_0446.
2-Phospho-D-glycerate <=> 3-Phospho-D-glycerate (R01518, EC 5.4.2.12). Catalysed by 2,3-bisphosphoglycerate-independent phosphoglycerate mutase: Thal_0634.
Formate => CO2. Formate + NAD+ <=> H+ + CO2 + NADH (R00519, EC 1.17.1.9). Catalysed by formate dehydrogenase major subunit: Thal_0959, Thal_0960; formate dehydrogenase iron-sulfur subunit: Thal_0961; formate dehydrogenase subunit gamma: Thal_0962.
Acetyl-CoA => Pyruvate. 2 Reduced ferredoxin + Acetyl-CoA + CO2 + 2 H+ <=> 2 Oxidized ferredoxin + Pyruvate + CoA (R01196, EC 1.2.7.1). Catalysed by pyruvate ferredoxin oxidoreductase alpha subunit: Thal_0663, Thal_0793; pyruvate ferredoxin oxidoreductase beta subunit: Thal_0662, Thal_0792; pyruvate ferredoxin oxidoreductase delta subunit: Thal_0660; pyruvate ferredoxin oxidoreductase gamma subunit: Thal_0661, Thal_0791.
Pyruvate => Phosphoenolpyruvate. ATP + Pyruvate + H2O <=> AMP + Phosphoenolpyruvate + Orthophosphate (R00199, EC 2.7.9.2). Catalysed by pyruvate, water dikinase: Thal_0049.
